# Steroid degradation - Geothrix oryzae
KEGG pathway gex00984
Organism: Geothrix oryzae (Prokaryotes > Bacteria > Acidobacteriota > Geothrix)
Projected from a reference pathway through KEGG orthologs, so not all of it need apply to this organism.
Only part of this genome's gene assignments is listed here.
Class: Metabolism > Xenobiotics biodegradation and metabolism

## Reactions
3-[(3aS,4S,5R,7aS)-5-Hydroxy-7a-methyl-1-oxooctahydro-1H-inden-4-yl]-3-oxopropanoyl-CoA => Acetyl-CoA + (3aS,4S,5R,7aS)-5-Hydroxy-7a-methyl-1-oxooctahydro-1H-indene-4-carboxyl-CoA. 3-[(3aS,4S,5R,7aS)-5-Hydroxy-7a-methyl-1-oxooctahydro-1H-inden-4-yl]-3-oxopropanoyl-CoA + CoA <=> (3aS,4S,5R,7aS)-5-Hydroxy-7a-methyl-1-oxooctahydro-1H-indene-4-carboxyl-CoA + Acetyl-CoA (R13479, EC 2.3.1.16). Catalysed by acetyl-CoA acyltransferase: GETHOR_19950.
9-Carboxy-6-methyl-3,7-dioxononanoyl-CoA => Acetyl-CoA + 7-Carboxy-4-methyl-5-oxoheptanoyl-CoA. 9-Carboxy-6-methyl-3,7-dioxononanoyl-CoA + CoA <=> 7-Carboxy-4-methyl-5-oxoheptanoyl-CoA + Acetyl-CoA (R13483, EC 2.3.1.16). Catalysed by acetyl-CoA acyltransferase: GETHOR_19950.
3,24-Dioxocholest-4-en-26-oyl-CoA => Propanoyl-CoA + 3-Oxochol-4-en-24-oyl-CoA. 3,24-Dioxocholest-4-en-26-oyl-CoA + CoA <=> 3-Oxochol-4-en-24-oyl-CoA + Propanoyl-CoA (R13467, EC 2.3.1.16). Catalysed by acetyl-CoA acyltransferase: GETHOR_19950.
3,22-Dioxochol-4-en-24-oyl-CoA => Acetyl-CoA + 3-Oxopregnene-20-carboxyl-CoA. 3,22-Dioxochol-4-en-24-oyl-CoA + CoA <=> 3-Oxopregnene-20-carboxyl-CoA + Acetyl-CoA (R13471, EC 2.3.1.16). Catalysed by acetyl-CoA acyltransferase: GETHOR_19950.
